Protein sumoylation in Ptilonorhynchus violaceus

Class: Protein modification. Proteins placed by automatic annotation (unreviewed entries).

Other members. Genes: Pias1 (PTIVIO_R13327, A0A7K6BKC7), Pias4 (PTIVIO_R14580, A0A7K6CAB2), Nsmce2 (PTIVIO_R09739, A0A7K6CBF2), Pias2_0 (PTIVIO_R07146, A0A7K6CCK4)
